Fatty acid elongation (odd-chain) in Homo sapiens
Subsystem of ecHumanGEM (ecModels, model), a genome-scale metabolic model of Homo sapiens. It holds 52 reactions and 15 genes.

reaction | equation | compartment | EC | gene rule | PMID
(arm) | H+ + heptadecanoyl-CoA + malonyl-CoA => pmet_HMR_2259 | cytosol | - | ELOVL5 or ELOVL1 or ELOVL4 or ELOVL3 or ELOVL7 or ELOVL6 or ELOVL2 | -
(No1) | 0.00010288 prot_Q9NYP7 + pmet_HMR_2259 => 3-oxononadecanoyl-CoA + CO2 + CoA | cytosol | - | ELOVL5 | -
(No1) | 3-oxononadecanoyl-CoA + H+ + NADPH + 4.7893e-05 prot_Q53GQ0 => 3-hydroxynonadecanoyl-CoA + NADP+ | cytosol | - | HSD17B12 | -
(arm) | 3-hydroxynonadecanoyl-CoA => pmet_HMR_2261 | cytosol | - | HACD3 or HIGD2A or HACD1 or HACD4 or HACD2 | -
(No1) | 6.6138e-11 prot_Q9P035 + pmet_HMR_2261 => (2E)-nonadecenoyl-CoA + H2O | cytosol | - | HACD3 | -
(arm) | (2E)-nonadecenoyl-CoA + H+ + NADPH => pmet_HMR_2262 | cytosol | - | TECR or TECRL | -
(No1) | 0.0016244 prot_Q9NZ01 + pmet_HMR_2262 => NADP+ + nonadecanoyl-CoA | cytosol | - | TECR | -
(arm) | H+ + malonyl-CoA + nonadecanoyl-CoA => pmet_HMR_2263 | cytosol | - | ELOVL5 or ELOVL1 or ELOVL4 or ELOVL3 or ELOVL7 or ELOVL6 or ELOVL2 | -
(No1) | 0.00010288 prot_Q9NYP7 + pmet_HMR_2263 => 3-oxoheneicosanoyl-CoA + CO2 + CoA | cytosol | - | ELOVL5 | -
(No1) | 3-oxoheneicosanoyl-CoA + H+ + NADPH + 4.7893e-05 prot_Q53GQ0 => 3-hydroxyheneicosanoyl-CoA + NADP+ | cytosol | - | HSD17B12 | -
(arm) | 3-hydroxyheneicosanoyl-CoA => pmet_HMR_2265 | cytosol | - | HACD3 or HIGD2A or HACD1 or HACD4 or HACD2 | -
(No1) | 6.6138e-11 prot_Q9P035 + pmet_HMR_2265 => (2E)-heneicosenoyl-CoA + H2O | cytosol | - | HACD3 | -
(arm) | (2E)-heneicosenoyl-CoA + H+ + NADPH => pmet_HMR_2266 | cytosol | - | TECR or TECRL | -
(No1) | 0.0016244 prot_Q9NZ01 + pmet_HMR_2266 => heneicosanoyl-CoA + NADP+ | cytosol | - | TECR | -
(arm) | H+ + heneicosanoyl-CoA + malonyl-CoA => pmet_HMR_2267 | cytosol | - | ELOVL5 or ELOVL1 or ELOVL4 or ELOVL3 or ELOVL7 or ELOVL6 or ELOVL2 | -
(No1) | 0.00010288 prot_Q9NYP7 + pmet_HMR_2267 => 3-oxotricosanoyl-CoA + CO2 + CoA | cytosol | - | ELOVL5 | -
(No1) | 3-oxotricosanoyl-CoA + H+ + NADPH + 4.7893e-05 prot_Q53GQ0 => 3-hydroxytricosanoyl-CoA + NADP+ | cytosol | - | HSD17B12 | -
(arm) | 3-hydroxytricosanoyl-CoA => pmet_HMR_2269 | cytosol | - | HACD3 or HIGD2A or HACD1 or HACD4 or HACD2 | -
(No1) | 6.6138e-11 prot_Q9P035 + pmet_HMR_2269 => (2E)-tricosenoyl-CoA + H2O | cytosol | - | HACD3 | -
(No1) | (2E)-tricosenoyl-CoA + H+ + NADPH + 0.0016244 prot_Q9NZ01 => NADP+ + tricosanoyl-CoA | cytosol | - | TECR | -
(No2) | 6.6138e-11 prot_Q9BW72 + pmet_HMR_2269 => (2E)-tricosenoyl-CoA + H2O | cytosol | - | HIGD2A | -
(No3) | 6.6138e-11 prot_B0YJ81 + pmet_HMR_2269 => (2E)-tricosenoyl-CoA + H2O | cytosol | - | HACD1 | -
(No4) | 6.6138e-11 prot_Q5VWC8 + pmet_HMR_2269 => (2E)-tricosenoyl-CoA + H2O | cytosol | - | HACD4 | -
(No5) | 6.6138e-11 prot_Q6Y1H2 + pmet_HMR_2269 => (2E)-tricosenoyl-CoA + H2O | cytosol | - | HACD2 | -
(No2) | 0.00010288 prot_Q9BW60 + pmet_HMR_2267 => 3-oxotricosanoyl-CoA + CO2 + CoA | cytosol | - | ELOVL1 | -
(No3) | 0.00010288 prot_Q9GZR5 + pmet_HMR_2267 => 3-oxotricosanoyl-CoA + CO2 + CoA | cytosol | - | ELOVL4 | -
(No4) | 0.00010288 prot_Q9HB03 + pmet_HMR_2267 => 3-oxotricosanoyl-CoA + CO2 + CoA | cytosol | - | ELOVL3 | -
(No5) | 0.00010288 prot_A1L3X0 + pmet_HMR_2267 => 3-oxotricosanoyl-CoA + CO2 + CoA | cytosol | - | ELOVL7 | -
(No6) | 0.00010288 prot_Q9H5J4 + pmet_HMR_2267 => 3-oxotricosanoyl-CoA + CO2 + CoA | cytosol | - | ELOVL6 | -
(No7) | 0.00010288 prot_Q9NXB9 + pmet_HMR_2267 => 3-oxotricosanoyl-CoA + CO2 + CoA | cytosol | - | ELOVL2 | -
(No2) | 0.0016244 prot_Q5HYJ1 + pmet_HMR_2266 => heneicosanoyl-CoA + NADP+ | cytosol | - | TECRL | -
(No2) | 6.6138e-11 prot_Q9BW72 + pmet_HMR_2265 => (2E)-heneicosenoyl-CoA + H2O | cytosol | - | HIGD2A | -
(No3) | 6.6138e-11 prot_B0YJ81 + pmet_HMR_2265 => (2E)-heneicosenoyl-CoA + H2O | cytosol | - | HACD1 | -
(No4) | 6.6138e-11 prot_Q5VWC8 + pmet_HMR_2265 => (2E)-heneicosenoyl-CoA + H2O | cytosol | - | HACD4 | -
(No5) | 6.6138e-11 prot_Q6Y1H2 + pmet_HMR_2265 => (2E)-heneicosenoyl-CoA + H2O | cytosol | - | HACD2 | -
(No2) | 0.00010288 prot_Q9BW60 + pmet_HMR_2263 => 3-oxoheneicosanoyl-CoA + CO2 + CoA | cytosol | - | ELOVL1 | -
(No3) | 0.00010288 prot_Q9GZR5 + pmet_HMR_2263 => 3-oxoheneicosanoyl-CoA + CO2 + CoA | cytosol | - | ELOVL4 | -
(No4) | 0.00010288 prot_Q9HB03 + pmet_HMR_2263 => 3-oxoheneicosanoyl-CoA + CO2 + CoA | cytosol | - | ELOVL3 | -
(No5) | 0.00010288 prot_A1L3X0 + pmet_HMR_2263 => 3-oxoheneicosanoyl-CoA + CO2 + CoA | cytosol | - | ELOVL7 | -
(No6) | 0.00010288 prot_Q9H5J4 + pmet_HMR_2263 => 3-oxoheneicosanoyl-CoA + CO2 + CoA | cytosol | - | ELOVL6 | -
(No7) | 0.00010288 prot_Q9NXB9 + pmet_HMR_2263 => 3-oxoheneicosanoyl-CoA + CO2 + CoA | cytosol | - | ELOVL2 | -
(No2) | 0.0016244 prot_Q5HYJ1 + pmet_HMR_2262 => NADP+ + nonadecanoyl-CoA | cytosol | - | TECRL | -
(No2) | 6.6138e-11 prot_Q9BW72 + pmet_HMR_2261 => (2E)-nonadecenoyl-CoA + H2O | cytosol | - | HIGD2A | -
(No3) | 6.6138e-11 prot_B0YJ81 + pmet_HMR_2261 => (2E)-nonadecenoyl-CoA + H2O | cytosol | - | HACD1 | -
(No4) | 6.6138e-11 prot_Q5VWC8 + pmet_HMR_2261 => (2E)-nonadecenoyl-CoA + H2O | cytosol | - | HACD4 | -
(No5) | 6.6138e-11 prot_Q6Y1H2 + pmet_HMR_2261 => (2E)-nonadecenoyl-CoA + H2O | cytosol | - | HACD2 | -
(No2) | 0.00010288 prot_Q9BW60 + pmet_HMR_2259 => 3-oxononadecanoyl-CoA + CO2 + CoA | cytosol | - | ELOVL1 | -
(No3) | 0.00010288 prot_Q9GZR5 + pmet_HMR_2259 => 3-oxononadecanoyl-CoA + CO2 + CoA | cytosol | - | ELOVL4 | -
(No4) | 0.00010288 prot_Q9HB03 + pmet_HMR_2259 => 3-oxononadecanoyl-CoA + CO2 + CoA | cytosol | - | ELOVL3 | -
(No5) | 0.00010288 prot_A1L3X0 + pmet_HMR_2259 => 3-oxononadecanoyl-CoA + CO2 + CoA | cytosol | - | ELOVL7 | -
(No6) | 0.00010288 prot_Q9H5J4 + pmet_HMR_2259 => 3-oxononadecanoyl-CoA + CO2 + CoA | cytosol | - | ELOVL6 | -
(No7) | 0.00010288 prot_Q9NXB9 + pmet_HMR_2259 => 3-oxononadecanoyl-CoA + CO2 + CoA | cytosol | - | ELOVL2 | -